Organism: Pyrenophora teres f. teres 0-1. Proteins placed by automatic annotation (unreviewed entries).

Member: gluconokinase (EC 2.7.1.12). Genes: PTT_08936 (E3RKX6)
  D-gluconate + ATP = 6-phospho-D-gluconate + ADP + H(+) [RHEA:19433]

Pathway: D-gluconate degradation (carbohydrate acid metabolism) in Pyrenophora teres f. teres 0-1.
